Protein biosynthesis > translation initiation > Pre-Initiation Complex (PIC) module > eIF2 Met-tRNA binding factor activity > eIF2B GDP recycling complex > component eIF2B-delta
Lotus japonicus, MapMan bin assignment (MapMan store resource 543)

Identifier: 17.3.1.2.4.4
Parent bin: Protein biosynthesis > translation initiation > Pre-Initiation Complex (PIC) module > eIF2 Met-tRNA binding factor activity > eIF2B GDP recycling complex

Genes assigned to this bin (3):
- lotjagi1g1v0204800
- lotjagi2g1v0055800
- lotjagi4g1v0262900
